Pathway: Homologous recombination - Babesia bigemina
KEGG pathway bbig03440
Organism: Babesia bigemina (Eukaryotes > Protists > Alveolates > Apicomplexans)
Projected from a reference pathway through KEGG orthologs, so not all of it need apply to this organism.
Only part of this genome's gene assignments is listed here.
Class: Genetic Information Processing > Replication and repair

Genes
- BBBOND_0302720: protein kinase domain containing protein, putative [K02206; EC 2.7.11.22]
- BBBOND_0107580: DNA replication licensing factor MCM5, putative [K02209; EC 5.6.2.3]
- BBBOND_0400880: ATP dependent DNA helicase, putative [K02210; EC 5.6.2.3]
- BBBOND_0105140: DNA replication licensing factor MCM4, putative [K02212; EC 5.6.2.3]
- BBBOND_0106190: DNA polymerase delta subunit, putative [K02327; EC 2.7.7.7]
- BBBOND_0309940: DNA polymerase alpha subunit B family protein, putative [K02328]
- BBBOND_0104250: DNA replication licensing factor MCM2, putative [K02540; EC 5.6.2.3]
- BBBOND_0401080: minichromosome maintenance protein 3, putative [K02541; EC 5.6.2.3]
- BBBOND_0101980: MCM2/3/5 family protein, putative [K02542; EC 5.6.2.3]
- BBBOND_0212220: DNA topoisomerase, putative [K03165; EC 5.6.2.1]
- BBBOND_0302830: DNA topoisomerase family protein, putative [K03165; EC 5.6.2.1]
- BBBOND_0203740: Rad51 protein, putative [K04482]
- BBBOND_0211250: phosphatidylinositol 3-and 4-kinase family protein, putative [K06640; EC 2.7.11.1]
- BBBOND_0100790: hypothetical protein, conserved [K10739]
- BBBOND_0405180: DNA ligase I, putative [K10747; EC 6.5.1.1, 6.5.1.6, 6.5.1.7]
- BBBOND_0106400: hypothetical protein, conserved [K10871]
- BBBOND_0104790: ATP-dependent DNA helicase, RecQ family protein, putative [K10901; EC 5.6.2.4]
- BBBOND_0401420: hypothetical protein, conserved [K10990]
- BBBOND_0305460: hypothetical protein, conserved [K10994; EC 3.1.11.2]
- BBBOND_0308380: REGULATOR OF TELOMERE ELONGATION HELICASE 1, putative [K11136; EC 5.6.2.3]
- BBBOND_0312290: DNA repair helicase (rad3) family protein, putative [K11136; EC 5.6.2.3]
- BBBOND_0402960: -Structural maintenance of chromosomes protein 6 [K22804]
